Organism: Mycolicibacterium aromaticivorans JS19b1 = JCM 16368. Proteins placed by automatic annotation (unreviewed entries).

Member: UDP-glucose 4-epimerase (EC 5.1.3.2). Genes: Y900_006820 (A0A064CG56)
  UDP-alpha-D-glucose = UDP-alpha-D-galactose [RHEA:22168]

Pathway: galactose metabolism (carbohydrate metabolism) in Mycolicibacterium aromaticivorans JS19b1 = JCM 16368.
